Organism: Bacillus aerolatus. Proteins placed by automatic annotation (unreviewed entries).

Sub-pathway: CoA from (R)-pantothenate
Step 1 of 5: pantothenate kinase (EC 2.7.1.33). Genes: coaX (F9802_17895, A0A6I1FR52)
  (R)-pantothenate + ATP = (R)-4'-phosphopantothenate + ADP + H(+) [RHEA:16373]
Step 3 of 5: phosphopantothenoylcysteine decarboxylase (EC 4.1.1.36); phosphopantothenate--cysteine ligase (CTP) (EC 6.3.2.5). Genes: coaBC (F9802_04625, A0A6I1FI53)
  N-[(R)-4-phosphopantothenoyl]-L-cysteine + H(+) = (R)-4'-phosphopantetheine + CO2 [RHEA:16793]
  (R)-4'-phosphopantothenate + L-cysteine + CTP = N-[(R)-4-phosphopantothenoyl]-L-cysteine + CMP + diphosphate + H(+) [RHEA:19397]
Step 4 of 5: pantetheine-phosphate adenylyltransferase (EC 2.7.7.3). Genes: coaD (F9802_04355, A0A6I1FLQ9)
  (R)-4'-phosphopantetheine + ATP + H(+) = 3'-dephospho-CoA + diphosphate [RHEA:19801]
Step 5 of 5: dephospho-CoA kinase (EC 2.7.1.24). Genes: coaE (F9802_12760, A0A6I1FE06)
  3'-dephospho-CoA + ATP = ADP + CoA + H(+) [RHEA:18245]

Pathway: coenzyme A biosynthesis (cofactor biosynthesis) in Bacillus aerolatus.
